biotin biosynthesis from 8-amino-7-oxononanoate I

Organism: Zea mays HP301
Source: MaizeGDB_E2P2_HP301 E2P2 pathway table (computationally predicted pathway/genome database)

Identifier: PWY0-1507
Synonyms: biotin biosynthesis from 7-keto-8-aminopelargonate
Pathway class: Biotin Biosynthesis
Linked pathways: (8S)-8-amino-7-oxononanoate -> 8-amino-7-oxononanoate biosynthesis I; (8S)-8-amino-7-oxononanoate -> 8-amino-7-oxononanoate biosynthesis I
Evidence in the reference record: experimental

Summary (from the reference record of this pathway):
General information: biotin is a water soluble, heterocyclic cofactor for a small number of enzymes that facilitate the transfer of CO2 during carboxylation, decarboxylation and transcarboxylation reactions involved in fatty acid and carbohydrate metabolism [PMID 11706201, 15012185]. The biotin-requiring enzymes identified so far (including acetyl-CoA carboxylase, CPLX-6021, propionyl-CoA carboxylase, and pyruvate carboxylase) play essential roles in cell metabolism [PMID 8676868]. Biotin may also have functions in metabolism other than its mere catalytic role as an enzyme cofactor. It has been shown that biotin also carries out non-catalytic functions in the expression of methylcrotonyl-CoA carboxylase in Arabidopsis biotin-auxotroph mutants, by modulating and regulating gene expression [PMID 12644697]. Biotin biosynthesis is found in plants, bacteria (see BIOTIN-SYNTHESIS-PWY) and certain fungi. Although animals and most fungi cannot synthesize their own biotin, a daily intake is required for normal growth and development [PMID 11322938]. The biotin biosynthetic pathway has been explored in detail in bacteria (BIOTIN-SYNTHESIS-PWY). The ongoing success in sequencing whole genomes from other organisms has provided evidence that the general steps in bacterial biotin synthesis are conserved in plants [PMID 11322938]. About this pathway: The biotin pathway has been investigated using biotin-auxotroph mutants of bacteria and Arabidopsis thaliana. In Arabidopsis it could be shown that two enzymes correspond to certain mutations bio1 which has been shown to encode the biotin biosynthetic enzyme 7, 8-diaminopelargonic acid aminotransferase [PMID 8676868] and bio2 which encodes for the biotin synthase [PMID 8680961]. Biotin synthase is regarded as a key enzyme of the pathway. Despite of extensive studies the catalytic mechanism of this last step remains enigmatic and all the components involved in the reaction are not known yet. The reaction involves the insertion of a sulfur atom between the C 6 and C 9 of the imidazolidone ring of dethiobiotin and requires S-adenosyl-methionine (AdoMet) and a physiological reduction system to assemble the thiophene ring of biotin [PMID 0009501126]. During the reaction a radical species is generated by the reductive cleavage of AdoMet to introduce sulfur into dethiobiotin [PMID 11322938, 12714594]. The source of the sulfur in plants is not yet established but it has been proposed that biotin synthase itself may act as immediate sulfur donor hence proposing that biotin synthase is a reactant as well as a catalyst [PMID 9920791]. However, the biotin synthase activity could be clearly demonstrated in Arabidopsis utilizing the synthase and accessory proteins from E. coli [PMID 11706201]. It has been shown that mitochondrial components are necessary for the function of the enzyme, acting similar to the flavodoxin reduction system found in E. coli. The mitochondrial components identified were adrenodoxin, adrenodoxin reductase and cystein desulfurase (Nfs1) which proved to be essential for the plant biotin synthase reaction and accommodates the cellular location of the enzyme [PMID 12714594]. While the plant pathway is very similar to the bacterial one, a stable intermediate (9-mercaptodethiobiotin) was identified from cell cultures of lavender which differs from the pathway found in bacterial cells [PMID 8223585]. This compound is involved in the last step in biotin biosynthesis. The reaction, catalyzed by biotin synthase, is very complex and not yet fully understood. Furthermore, biotin synthase is the only enzyme of the pathway which has been investigated in plants on the molecular level [PMID 8680961, 9428635, 11706201, 12714594]. The enzyme catalyzing the first committed step of the biotin biosynthesis, i.e. 8-amino-7-oxononanoate synthase (AtbioF) is localised in the cytosol and not in the mitochondrium as is the last enzyme of the pathway biotin synthase. That strongly indicates that this pathway is compartimentalized which is also in contrast to the bacterial variant [PMID 16299174]. This complex spatial organization of biotin metabolism is comparable to the tetrahydrofolate biosynthesis (tetrahydrofolate biosynthesis II), another vitamin synthesized only by plants and microorganisms.

Reaction steps:
1. S-adenosyl-L-methionine + (8S)-8-amino-7-oxononanoate <=> S-adenosyl-4-methylsulfanyl-2-oxobutanoate + (7R,8S)-diaminononanoate (EC 2.6.1.62; DAPASYN-RXN)
   enzyme: adenosylmethionine--8-amino-7-oxononanoate transaminase, encoded by Zm00027ab116530, Zm00027ab418510
2. (7R,8S)-diaminononanoate + CO2 + ATP => dethiobiotin + phosphate + ADP + 3 H+ (EC 6.3.3.3; DETHIOBIOTIN-SYN-RXN)
   enzyme: dethiobiotin synthase, encoded by Zm00027ab116530, Zm00027ab418510
3. 2 S-adenosyl-L-methionine + a sulfurated [sulfur carrier] + dethiobiotin + 2 reduced [2Fe-2S] ferredoxin => an unsulfurated [sulfur carrier] + biotin + 2 5'-deoxyadenosine + 2 L-methionine + 2 oxidized [2Fe-2S] ferredoxin (EC 2.8.1.6; 2.8.1.6-RXN)
   enzyme: biotin synthase, encoded by Zm00027ab037580, Zm00027ab103340, Zm00027ab201480, Zm00027ab207130, Zm00027ab207140, Zm00027ab207150, Zm00027ab283680, Zm00027ab314990, Zm00027ab323070, Zm00027ab378570

Genes (12): Zm00027ab116530, Zm00027ab418510, Zm00027ab037580, Zm00027ab103340, Zm00027ab201480, Zm00027ab207130, Zm00027ab207140, Zm00027ab207150, Zm00027ab283680, Zm00027ab314990, Zm00027ab323070, Zm00027ab378570
